# 676758536 targets

Organism: Sisymbrium irio
Source: PlantRegMap
Method: promoter motif matches that lie in conserved elements or pass the FunTFBS conservation filter

Targets with a functional binding site (FunTFBS) (150):
676780934 676774486 676709912 676784484 676727530 676732420 676732614 676715544 676756500 676709864 676739372 676745972 676785970 676715682 676779148 676725830 676782440 676732330 676714652 676738184 676762352 676764948 676776178 676775196 676731254
676743344 676715446 676765356 676789168 676719770 676765760 676747730 676731256 676717350 676782464 676757416 676747514 676743302 676726392 676711032 676753668 676764388 676735192 676709684 676738186 676716514 676728308 676772278 676732624 676766804
676762358 676725032 676729546 676718528 676726926 676758524 676794968 676732802 676734908 676784482 676716248 676780060 676768434 676742194 676723118 676794670 676758172 676713812 676742510 676709636 676719360 676734608 676748138 676732284 676732520
676712526 676710690 676779146 676755784 676708332 676722196 676756074 676721174 676718310 676780670 676712768 676758498 676791526 676745490 676780594 676754868 676752486 676724218 676730978 676765182 676757488 676787700 676772066 676753430 676717756
676709324 676739198 676760898 676781712 676710682 676776032 676721110 676760360 676709846 676731234 676743550 676739300 676721228 676753386 676776244 676709914 676752928 676731306 676715448 676713580 676766878 676787722 676751448 676720994 676734646
676754866 676755572 676725500 676718598 676789232 676764918 676748460 676719386 676714970 676760358 676732988 676737984 676724220 676790996 676728212 676774564 676742472 676727532 676767864 676712524 676754378 676729680 676780360 676752060 676749422

Targets with a motif in a conserved element (1051):
676756776, 676759176, 676779374, 676735774, 676781404, 676738046, 676727628, 676758002, 676735772, 676760830, 676719090, 676748124, 676765184, 676752918, 676740638, 676760292, 676726866, 676776682, 676737332, 676792992, 676724758, 676716024, 676717114, 676782328, 676767548,
676753518, 676731054, 676734944, 676734518, 676714992, 676731362, 676731168, 676740284, 676716974, 676720522, 676743328, 676718190, 676712662, 676781430, 676743314, 676738366, 676760814, 676756238, 676785730, 676752064, 676715814, 676728458, 676759750, 676721150, 676765360,
676726066, 676786076, 676738060, 676784564, 676737878, 676789456, 676764906, 676762098, 676753560, 676735070, 676789348, 676789486, 676789246, 676738050, 676752950, 676719174, 676732102, 676789756, 676791046, 676742346, 676728338, 676731120, 676782400, 676763704, 676735488,
676792640, 676733244, 676780140, 676757732, 676732540, 676726044, 676715966, 676744662, 676729146, 676766200, 676748238, 676744214, 676734582, 676740460, 676773836, 676780974, 676780090, 676727202, 676739302, 676729176, 676747744, 676739610, 676775110, 676755612, 676751654,
676744212, 676736916, 676737976, 676730810, 676734724, 676784338, 676750044, 676721270, 676738304, 676714348, 676740558, 676729986, 676750642, 676780810, 676729418, 676760030, 676730448, 676792490, 676766912, 676781490, 676758394, 676724178, 676714340, 676765166, 676727420,
676785670, 676743000, 676792586, 676755708, 676743836, 676763560, 676745768, 676766298, 676789512, 676748036, 676726124, 676727284, 676754604, 676731154, 676731052, 676745438, 676775616, 676783658, 676760028, 676750326, 676727174, 676750126, 676718278, 676758660, 676721974,
676769160, 676754282, 676748974, 676766018, 676762630, 676709780, 676788960, 676766190, 676780018, 676765358, 676744910, 676728460, 676736468, 676755880, 676794618, 676734328, 676726990, 676718234, 676714326, 676725532, 676743778, 676761888, 676781760, 676749174, 676792420,
676720878, 676749356, 676752574, 676735916, 676756882, 676782484, 676788534, 676789818, 676780922, 676792408, 676749176, 676786640, 676723706, 676753374, 676734720, 676717998, 676729044, 676718206, 676721634, 676780894, 676748480, 676734710, 676752154, 676733732, 676773834,
676783306, 676724982, 676794040, 676720590, 676734076, 676708078, 676753284, 676709814, 676790038, 676772362, 676731298, 676752020, 676742896, 676771736, 676761822, 676729178, 676737138, 676725946, 676725372, 676768092, 676726112, 676747668, 676773256, 676736126, 676773620,
676742104, 676717974, 676728590, 676759164, 676753032, 676789974, 676765764, 676744258, 676752334, 676743106, 676753710, 676743552, 676727934, 676731092, 676717404, 676714656, 676748292, 676780222, 676757962, 676763692, 676736104, 676726710, 676761884, 676773828, 676778016,
676724482, 676750040, 676764962, 676786102, 676726932, 676715028, 676710806, 676765376, 676755950, 676709304, 676729098, 676783768, 676747692, 676772822, 676748820, 676744102, 676731044, 676766064, 676739336, 676784608, 676790482, 676775592, 676726056, 676724546, 676760254,
676771516, 676789500, 676748538, 676733514, 676756440, 676741424, 676793978, 676720532, 676782698, 676783094, 676753682, 676759724, 676747528, 676750108, 676780820, 676743172, 676780728, 676746640, 676743900, 676773538, 676712200, 676747742, 676713170, 676762330, 676779894,
676742946, 676712664, 676730692, 676716600, 676730250, 676782354, 676784706, 676753728, 676749278, 676781522, 676789930, 676763706, 676714644, 676761876, 676733950, 676709306, 676771884, 676789042, 676759788, 676709158, 676737260, 676731130, 676760700, 676750664, 676779298,
676731062, 676720672, 676752312, 676732592, 676744666, 676740444, 676787376, 676764260, 676743958, 676748404, 676732600, 676746022, 676743184, 676723534, 676728528, 676744174, 676744218, 676762596, 676773254, 676735710, 676746218, 676767820, 676767176, 676725970, 676728256,
676756122, 676758314, 676772364, 676735908, 676740354, 676767250, 676730420, 676765748, 676774580, 676792636, 676743232, 676780756, 676720740, 676781124, 676754280, 676792418, 676735068, 676727232, 676769716, 676730766, 676712748, 676753712, 676714222, 676784378, 676782374,
676761564, 676761652, 676729226, 676740612, 676790440, 676737772, 676737768, 676738150, 676771126, 676763666, 676729550, 676766234, 676787898, 676745418, 676785526, 676755912, 676786618, 676725534, 676713998, 676784716, 676776674, 676719598, 676743952, 676786624, 676759650,
676735562, 676787856, 676755710, 676787934, 676726114, 676782526, 676765908, 676789208, 676728552, 676745160, 676759342, 676747110, 676765428, 676718248, 676792680, 676730056, 676784720, 676759462, 676787864, 676745028, 676722580, 676717874, 676772074, 676755782, 676775290,
676772206, 676773258, 676731724, 676726898, 676791614, 676755266, 676741640, 676753332, 676755662, 676741378, 676726842, 676712718, 676744376, 676763632, 676712620, 676787860, 676735924, 676760650, 676724692, 676753342, 676753444, 676733160, 676791986, 676743608, 676725634,
676749938, 676779498, 676729746, 676720984, 676722980, 676750658, 676761956, 676734848, 676735086, 676743654, 676716586, 676759596, 676753082, 676730176, 676780764, 676781422, 676757950, 676709998, 676714028, 676732404, 676710000, 676716926, 676769366, 676765098, 676764366,
676759390, 676735046, 676732990, 676713076, 676760680, 676743782, 676711026, 676713676, 676719586, 676766546, 676758384, 676749536, 676751352, 676761760, 676758252, 676744708, 676710734, 676729154, 676739930, 676731818, 676720698, 676744044, 676730924, 676785814, 676714948,
676742882, 676721162, 676780904, 676773170, 676785590, 676788922, 676776680, 676731468, 676757746, 676722186, 676780182, 676739438, 676753376, 676766108, 676740522, 676775212, 676780590, 676717806, 676737462, 676731174, 676712618, 676766212, 676721274, 676718874, 676780374,
676745750, 676721936, 676716578, 676721854, 676743296, 676754732, 676743372, 676754536, 676722900, 676753802, 676744204, 676775924, 676709312, 676773960, 676753522, 676730748, 676743104, 676709582, 676765646, 676735920, 676734286, 676781696, 676765190, 676751852, 676772506,
676709918, 676720980, 676723202, 676739466, 676764352, 676747070, 676711582, 676725786, 676763058, 676738908, 676739410, 676725850, 676763050, 676722162, 676732734, 676752510, 676717992, 676725570, 676758234, 676790018, 676773246, 676754758, 676736570, 676749490, 676726862,
676720580, 676762612, 676732586, 676746684, 676728506, 676752360, 676726216, 676725510, 676789628, 676726632, 676712894, 676723508, 676743800, 676738190, 676744834, 676736226, 676778058, 676790798, 676724662, 676719480, 676793976, 676720756, 676767284, 676765140, 676790008,
676780674, 676794454, 676753464, 676726126, 676735178, 676723234, 676754942, 676742558, 676754992, 676784438, 676765362, 676746162, 676758304, 676765430, 676789740, 676773216, 676750608, 676788948, 676715736, 676716508, 676733516, 676771906, 676773224, 676752086, 676718298,
676724088, 676758302, 676726294, 676753620, 676732860, 676786614, 676787942, 676789320, 676720476, 676792246, 676786120, 676726998, 676752570, 676759194, 676745682, 676759792, 676724484, 676760584, 676709032, 676775988, 676789110, 676732364, 676717934, 676776096, 676727244,
676759436, 676721200, 676785728, 676775208, 676769108, 676742988, 676724084, 676740586, 676763074, 676739714, 676761880, 676723714, 676728738, 676735052, 676776548, 676724698, 676729300, 676722048, 676710638, 676750710, 676753504, 676775344, 676732984, 676782182, 676715626,
676754926, 676752626, 676723590, 676743036, 676737240, 676725000, 676769446, 676783160, 676738042, 676712790, 676714640, 676725618, 676740648, 676732738, 676712918, 676754540, 676735564, 676791672, 676716724, 676737748, 676735526, 676710684, 676753630, 676773278, 676751494,
676759962, 676746118, 676723576, 676737256, 676721188, 676790188, 676761486, 676743954, 676794538, 676739626, 676781042, 676720654, 676737544, 676726838, 676756300, 676749548, 676788332, 676731252, 676715750, 676758514, 676785392, 676714294, 676772778, 676765464, 676772062,
676744186, 676746724, 676732104, 676794072, 676710858, 676708162, 676746824, 676745754, 676774920, 676783140, 676761430, 676762592, 676713206, 676780646, 676711994, 676767238, 676743808, 676751974, 676782410, 676776238, 676791706, 676723656, 676737674, 676710892, 676723180,
676729064, 676729702, 676789210, 676760186, 676735018, 676735922, 676781428, 676785674, 676710014, 676737750, 676760560, 676756138, 676757280, 676751406, 676731316, 676709246, 676784328, 676756898, 676717770, 676744958, 676714174, 676765130, 676709774, 676765128, 676729590,
676753588, 676726896, 676755380, 676740016, 676780112, 676745178, 676737088, 676794604, 676724340, 676735554, 676714996, 676753534, 676760068, 676783412, 676735628, 676788162, 676790006, 676791444, 676722978, 676749914, 676710864, 676739648, 676749298, 676732418, 676708106,
676746674, 676725190, 676708114, 676738572, 676710890, 676737326, 676728260, 676718916, 676785534, 676750644, 676773168, 676737208, 676753532, 676770548, 676727626, 676708506, 676746406, 676731068, 676788572, 676779290, 676747204, 676758166, 676739664, 676764138, 676720816,
676727650, 676716540, 676730066, 676788932, 676714872, 676786342, 676761150, 676786118, 676711190, 676735788, 676744706, 676740186, 676729562, 676711322, 676718156, 676718006, 676707930, 676758496, 676729446, 676739582, 676728476, 676749816, 676758468, 676721362, 676708010,
676738302, 676734078, 676732482, 676781898, 676765482, 676784426, 676786206, 676740494, 676715538, 676723250, 676773482, 676786406, 676711304, 676742848, 676765100, 676745918, 676781728, 676764926, 676755866, 676760294, 676736130, 676738472, 676716948, 676720480, 676773062,
676716584, 676709364, 676716086, 676730058, 676771522, 676772200, 676765436, 676749324, 676747176, 676723018, 676751386, 676728496, 676754790, 676728170, 676720918, 676714966, 676756488, 676765484, 676725568, 676725958, 676743046, 676729716, 676729712, 676720770, 676743496,
676728488, 676708950, 676720966, 676793018, 676789912, 676786172, 676753380, 676789988, 676777696, 676759182, 676726906, 676750468, 676785720, 676739404, 676742914, 676794220, 676741442, 676748456, 676757324, 676720664, 676714166, 676729724, 676789934, 676729828, 676718276,
676749524, 676729202, 676746102, 676793084, 676731028, 676726510, 676785254, 676735032, 676777146, 676755982, 676791438, 676779302, 676758322, 676758868, 676784132, 676718918, 676717328, 676727260, 676737938, 676726658, 676781452, 676731426, 676760366, 676730968, 676757146,
676766118, 676751244, 676758390, 676792666, 676747736, 676792912, 676729204, 676723506, 676726706, 676727144, 676749598, 676782428, 676714680, 676767270, 676784664, 676748536, 676780692, 676748252, 676790590, 676794116, 676719490, 676729440, 676767252, 676781486, 676731364,
676724150, 676719600, 676721204, 676731056, 676788094, 676726684, 676784588, 676755688, 676748866, 676731172, 676768076, 676739468, 676745790, 676789318, 676753358, 676788982, 676751370, 676715404, 676718094, 676742190, 676731040, 676715066, 676742780, 676758380, 676731578,
676791084, 676735218, 676731428, 676720558, 676709314, 676730944, 676714842, 676767212, 676740062, 676724652, 676739546, 676788396, 676735124, 676718070, 676739396, 676759654, 676754096, 676735620, 676712386, 676726992, 676771076, 676780158, 676740360, 676757972, 676789354,
676793776, 676716224, 676726740, 676770514, 676728282, 676749818, 676759396, 676760278, 676741428, 676788252, 676718960, 676744286, 676757858, 676741644, 676711186, 676782340, 676709584, 676778790, 676780694, 676788438, 676757104, 676789750, 676760712, 676760246, 676752816,
676742210
